KBase model GCF_000217715.1: Pantothenate and CoA biosynthesis
Organism: Halopiger xanaduensis SH-6
11 reactions and 10 genes.
The model file names no subsystems; reactions are grouped by the subsystem or pathway that their identifiers have in BiGG, VMH, KEGG or MetaCyc, so a group may be only a fragment of its pathway.

- ATP + PAN ⇌ ADP + H+ + 4-phosphopantothenate in the cytosol. ATP:pantothenate 4'-phosphotransferase (EC 2.7.1.33), encoded by HALXA_RS08845. KEGG R03018.
- CTP + L-Cysteine + 4-phosphopantothenate → PPi + CMP + 2 H+ + (R)-4'-Phosphopantothenoyl-L-cysteine in the cytosol. (R)-4'-Phosphopantothenate:L-cysteine ligase (EC 6.3.2.5), encoded by coaBC. KEGG R04231.
- H+ + (R)-4'-Phosphopantothenoyl-L-cysteine → CO2 + Phosphopantetheine in the cytosol. N-[(R)-4'-Phosphopantothenoyl]-L-cysteine carboxy-lyase (EC 4.1.1.36), encoded by coaBC. KEGG R03269.
- ATP + Phosphopantetheine ⇌ PPi + Dephospho-CoA in the cytosol. ATP:pantetheine-4'-phosphate adenylyltransferase (EC 2.7.7.3), encoded by HALXA_RS17720. KEGG R03035.
- ATP + Dephospho-CoA → ADP + CoA + H+ in the cytosol. ATP:dephospho-CoA 3'-phosphotransferase (EC 2.7.1.24), encoded by HALXA_RS02210 or (HALXA_RS03175 and HALXA_RS03180). KEGG R00130.
- ATP + L-Cysteine + 4-phosphopantothenate → PPi + AMP + 2 H+ + (R)-4'-Phosphopantothenoyl-L-cysteine in the cytosol. (R)-4'-Phosphopantothenate:L-cysteine ligase (EC 6.3.2.5, 6.3.2.51), encoded by coaBC. KEGG R04230.
- NADP + Pantoate ⇌ NADPH + H+ + 2-Dehydropantoate in the cytosol. (R)-Pantoate:NADP+ 2-oxidoreductase (EC 1.1.1.169), encoded by ilvC or HALXA_RS04000. KEGG R02472.
- H2O + 3-Methyl-2-oxobutanoate + 5-10-Methylenetetrahydrofolate ⇌ Tetrahydrofolate + 2-Dehydropantoate in the cytosol. 5,10-Methylenetetrahydrofolate:3-methyl-2-oxobutanoate hydroxymethyltransferase (EC 2.1.2.11), encoded by panB. KEGG R01226.
- NADPH + H+ + ALCTT ⇌ NADP + 2,3-Dihydroxy-isovalerate in the cytosol. 2,3-Dihydroxy-3-methylbutanoate:NADP+ oxidoreductase (isomerizing) (EC 1.1.1.86), encoded by ilvC. KEGG R03051.
- 2,3-Dihydroxy-isovalerate → H2O + 3-Methyl-2-oxobutanoate in the cytosol. 2,3-Dihydroxy-3-methylbutanoate hydro-lyase (EC 4.2.1.9), encoded by ilvD. KEGG R01209.
- CoA + apo-ACP → Adenosine 3-5-bisphosphate + ACP in the cytosol. CoA:apo-[acyl-carrier-protein] pantetheinephosphotransferase (EC 2.7.8.-, 2.7.8.7), no gene assigned. KEGG R01625.